Organism: Gluconobacter morbifer G707. Proteins placed by automatic annotation (unreviewed entries).

Sub-pathway: L-isoleucine from 2-oxobutanoate
Step 1 of 4: acetolactate synthase (EC 2.2.1.6). Genes: GMO_19760 (G6XKG0), GMO_19770 (G6XKG1)
  2 pyruvate + H(+) = (2S)-2-acetolactate + CO2 [RHEA:25249]
Step 2 of 4: ketol-acid reductoisomerase (NADP(+)) (EC 1.1.1.86); ketol-acid reductoisomerase [NAD(P)(+)] (EC 1.1.1.383). Genes: ilvC (GMO_19780, G6XKG2)
  (2R)-2,3-dihydroxy-3-methylbutanoate + NADP(+) = (2S)-2-acetolactate + NADPH + H(+) [RHEA:22068]
  (2R,3R)-2,3-dihydroxy-3-methylpentanoate + NADP(+) = (S)-2-ethyl-2-hydroxy-3-oxobutanoate + NADPH + H(+) [RHEA:13493]
Step 3 of 4: dihydroxy-acid dehydratase (EC 4.2.1.9). Genes: ilvD (GMO_12430, G6XI33)
  (2R)-2,3-dihydroxy-3-methylbutanoate = 3-methyl-2-oxobutanoate + H2O [RHEA:24809]
  (2R,3R)-2,3-dihydroxy-3-methylpentanoate = (S)-3-methyl-2-oxopentanoate + H2O [RHEA:27694]
Step 4 of 4: branched-chain-amino-acid transaminase (EC 2.6.1.42). Genes: GMO_23450 (G6XLU6)
  L-isoleucine + 2-oxoglutarate = (S)-3-methyl-2-oxopentanoate + L-glutamate [RHEA:24801]
  L-leucine + 2-oxoglutarate = 4-methyl-2-oxopentanoate + L-glutamate [RHEA:18321]
  L-valine + 2-oxoglutarate = 3-methyl-2-oxobutanoate + L-glutamate [RHEA:24813]

Pathway: L-isoleucine biosynthesis (amino-acid biosynthesis) in Gluconobacter morbifer G707.
